Lysine degradation in Rickettsia philipii (strain 364D)
Subsystem of Path2Models BMID000000140990, a genome-scale metabolic model of Rickettsia philipii (strain 364D). It holds 2 reactions and 2 genes.
The model assigns no subsystems; reactions are grouped by the KEGG pathway of their KEGG reaction, so a group may be only a fragment of its pathway. Arrows are two-way because the pipeline did not curate directions.

1. 2-Oxoadipate:lipoamde 2-oxidoreductase(decarboxylating and acceptor-succinylating) (MNXR48472_i), EC 1.2.4.2
   2 H(+) + 2-oxoadipate(2-) + Enzyme N6-(lipoyl)lysine ⇌ CO(2) + [Dihydrolipoyllysine-residue succinyltransferase] S-glutaryldihydrolipoyllysine  (intracellular)
   Genes: RSA_01250

2. Glutaryl-CoA:dihydrolipoamide S-succinyltransferase (MNXR15077_i), EC 2.3.1.61
   dihydrolipoylprotein + glutaryl-CoA(5-) ⇌ CoA + [Dihydrolipoyllysine-residue succinyltransferase] S-glutaryldihydrolipoyllysine  (intracellular)
   Genes: RSA_01240